Cysteine and methionine metabolism - Phaenicophaeus curvirostris (chestnut-breasted malkoha)
KEGG pathway pcur00270
Organism: Phaenicophaeus curvirostris (chestnut-breasted malkoha) (Eukaryotes > Animals > Birds > other Neoaves)
Projected from a reference pathway through KEGG orthologs, so not all of it need apply to this organism.
Only part of this genome's gene assignments is listed here.
Class: Metabolism > Amino acid metabolism

Methionine degradation (module M00035, complete in this genome):
1) L-Methionine => S-Adenosyl-L-methionine. Orthophosphate + Diphosphate + S-Adenosyl-L-methionine <=> ATP + L-Methionine + H2O (R00177, EC 2.5.1.6). Catalysed by S-adenosylmethionine synthetase: MAT1A (138724301), MAT2B (138726954), MAT2A (138731491).
2) S-Adenosyl-L-methionine => S-Adenosyl-L-homocysteine. S-Adenosyl-L-methionine + DNA cytosine <=> S-Adenosyl-L-homocysteine + 5-Methylcytosine in DNA (R04858, EC 2.1.1.37). Catalysed by DNA (cytosine-5)-methyltransferase 3: DNMT3A (138717227).
3) S-Adenosyl-L-homocysteine => L-Homocysteine. S-Adenosyl-L-homocysteine + H2O <=> Adenosine + L-Homocysteine (R00192, EC 3.13.2.1). Catalysed by adenosylhomocysteinase: AHCY (138728413), AHCYL1 (138730740), AHCYL2 (138734578).
4) L-Serine + L-Homocysteine => L-Cystathionine. L-Serine + L-Homocysteine <=> L-Cystathionine + H2O (R01290, EC 4.2.1.22). Catalysed by cystathionine beta-synthase: 138728771.

Further reactions:
* S-Adenosyl-L-methionine => S-Adenosylmethioninamine. S-Adenosyl-L-methionine + H+ <=> S-Adenosylmethioninamine + CO2 (R00178, EC 4.1.1.50). Catalysed by S-adenosylmethionine decarboxylase: AMD1 (138717829).
* S-Methyl-5-thio-D-ribulose 1-phosphate => 2,3-Diketo-5-methylthiopentyl-1-phosphate. S-Methyl-5-thio-D-ribulose 1-phosphate <=> 2,3-Diketo-5-methylthiopentyl-1-phosphate + H2O (R07392, EC 4.2.1.109). Catalysed by methylthioribulose-1-phosphate dehydratase: APIP (138721235).
* 2,3-Diketo-5-methylthiopentyl-1-phosphate => 1,2-Dihydroxy-5-(methylthio)pent-1-en-3-one. 2,3-Diketo-5-methylthiopentyl-1-phosphate + H2O <=> 1,2-Dihydroxy-5-(methylthio)pent-1-en-3-one + Orthophosphate (R07395, EC 3.1.3.77). Catalysed by enolase-phosphatase E1: ENOPH1 (138719995).
* 1,2-Dihydroxy-5-(methylthio)pent-1-en-3-one => 4-Methylthio-2-oxobutanoic acid. 1,2-Dihydroxy-5-(methylthio)pent-1-en-3-one + Oxygen <=> 4-Methylthio-2-oxobutanoic acid + Formate (R07364, EC 1.13.11.54). Catalysed by 1,2-dihydroxy-3-keto-5-methylthiopentene dioxygenase: ADI1 (138717756).
* 4-Methylthio-2-oxobutanoic acid => L-Methionine. 4-Methylthio-2-oxobutanoic acid + L-Glutamate <=> L-Methionine + 2-Oxoglutarate (R07396, EC 2.6.1.5). Catalysed by tyrosine aminotransferase: TAT (138726722).
* L-Cystathionine => L-Homocysteine. L-Cystathionine + H2O <=> L-Homocysteine + Ammonia + Pyruvate (R01286, EC 4.4.1.13). Catalysed by kynurenine---oxoglutarate transaminase / cysteine-S-conjugate beta-lyase / glutamine---phenylpyruvate transaminase: KYAT3 (138723596), KYAT1 (138729327).
* S-Adenosyl-L-methionine => S-Adenosyl-L-homocysteine. S-Adenosyl-L-methionine + Glycine <=> S-Adenosyl-L-homocysteine + Sarcosine (R00367, EC 2.1.1.20). Catalysed by glycine N-methyltransferase: GNMT (138717108).
* S-Adenosylmethioninamine => 5'-Methylthioadenosine. S-Adenosylmethioninamine + Spermidine <=> 5'-Methylthioadenosine + Spermine (R02869, EC 2.5.1.22). Catalysed by spermine synthase: SMS (138729739).
* 1,2-Dihydroxy-5-(methylthio)pent-1-en-3-one => 3-(Methylthio)propanoate. 1,2-Dihydroxy-5-(methylthio)pent-1-en-3-one + Oxygen <=> 3-(Methylthio)propanoate + Formate + CO (R07363, EC 1.13.11.53). Catalysed by 1,2-dihydroxy-3-keto-5-methylthiopentene dioxygenase: ADI1.
* L-Homocysteine => L-Methionine. Betaine + L-Homocysteine <=> N,N-Dimethylglycine + L-Methionine (R02821, EC 2.1.1.5). Catalysed by betaine-homocysteine S-methyltransferase: 138733412.
* (S)-2-Aminobutanoate => gamma-L-Glutamyl-L-2-aminobutyrate. ATP + L-Glutamate + (S)-2-Aminobutanoate <=> ADP + Orthophosphate + gamma-L-Glutamyl-L-2-aminobutyrate (R10993, EC 6.3.2.2). Catalysed by glutamate---cysteine ligase catalytic subunit: GCLC (138717732); glutamate---cysteine ligase regulatory subunit: GCLM (138723207).
* gamma-L-Glutamyl-L-2-aminobutyrate => Ophthalmate. ATP + gamma-L-Glutamyl-L-2-aminobutyrate + Glycine <=> ADP + Orthophosphate + Ophthalmate (R10994, EC 6.3.2.3). Catalysed by glutathione synthase: GSS (138728412).
* 2-Oxobutanoate <=> (S)-2-Aminobutanoate. L-Alanine + 2-Oxobutanoate <=> Pyruvate + (S)-2-Aminobutanoate (R10992, EC 2.6.1.44). Catalysed by alanine-glyoxylate transaminase / (R)-3-amino-2-methylpropionate-pyruvate transaminase: AGXT2 (138733154).
* L-Cysteine <=> Pyruvate. L-Cysteine + H2O <=> Hydrogen sulfide + Pyruvate + Ammonia (R00782, EC 4.4.1.13). Catalysed by kynurenine---oxoglutarate transaminase / cysteine-S-conjugate beta-lyase / glutamine---phenylpyruvate transaminase: KYAT3, KYAT1.
* 3-Sulfino-L-alanine => 3-Sulfinylpyruvate. 3-Sulfino-L-alanine + 2-Oxoglutarate <=> 3-Sulfinylpyruvate + L-Glutamate (R02619, EC 2.6.1.1). Catalysed by aspartate aminotransferase, mitochondrial: GOT2 (138726464).
* L-Cysteine <=> Mercaptopyruvate. L-Cysteine + 2-Oxoglutarate <=> Mercaptopyruvate + L-Glutamate (R00895, EC 2.6.1.3). Catalysed by cysteine transaminase: CISD1 (138724137).
* L-Cysteine <=> Mercaptopyruvate. L-Cysteine + 2-Oxoglutarate <=> Mercaptopyruvate + Glutamate (R00896, EC 2.6.1.1). Catalysed by aspartate aminotransferase, mitochondrial: GOT2.
* L-Cysteate <=> 3-Sulfopyruvate. L-Cysteate + 2-Oxoglutarate <=> 3-Sulfopyruvate + L-Glutamate (R02433, EC 2.6.1.1). Catalysed by aspartate aminotransferase, mitochondrial: GOT2.
* L-Cystine => Thiocysteine. L-Cystine + H2O <=> Pyruvate + Ammonia + Thiocysteine (R02408, EC 4.4.1.13). Catalysed by kynurenine---oxoglutarate transaminase / cysteine-S-conjugate beta-lyase / glutamine---phenylpyruvate transaminase: KYAT3, KYAT1.
* O-Phospho-L-serine <=> 3-Phosphonooxypyruvate. O-Phospho-L-serine + 2-Oxoglutarate <=> 3-Phosphonooxypyruvate + L-Glutamate (R04173, EC 2.6.1.52). Catalysed by phosphoserine aminotransferase: PSAT1 (138733552).
* (2R)-3-Sulfolactate <=> 3-Sulfopyruvate. (2R)-3-Sulfolactate + NAD+ <=> 3-Sulfopyruvate + NADH + H+ (R07136, EC 1.1.1.37). Catalysed by malate dehydrogenase: MDH1 (138718421); malate dehydrogenase: MDH2 (138729526).

Modules complete in this genome:
* Methionine degradation (M00035)
